Organism: Carica papaya
Source: MapMan bin assignment (PLAZA 5.0)

Genes assigned to this bin (1):
- Cpa.g.c26789.4

MapMan bin: RNA processing > RNA 3'-end processing > mRNA polyadenylation > Cleavage and Polyadenylation Specificity Factor (CPSF) complex > component CPSF100/Ydh1
Identifier: 16.3.1.2.2
Parent bin: RNA processing > RNA 3'-end processing > mRNA polyadenylation > Cleavage and Polyadenylation Specificity Factor (CPSF) complex
